7-cyano-7-deazaguanine biosynthesis in Microbacterium kyungheense

Class: Purine metabolism. Proteins placed by automatic annotation (unreviewed entries).

Member: 6-carboxytetrahydropterin synthase (EC 4.1.2.50). Genes: FB391_3642 (A0A543EDY4)
  7,8-dihydroneopterin 3'-triphosphate + H2O = 6-carboxy-5,6,7,8-tetrahydropterin + triphosphate + acetaldehyde + 2 H(+) [RHEA:27966]
